Organism: Kosakonia arachidis. Proteins placed by automatic annotation (unreviewed entries).

Sub-pathway: 3-deoxy-D-manno-octulosonate from D-ribulose 5-phosphate
Step 2 of 3: 3-deoxy-8-phosphooctulonate synthase (EC 2.5.1.55). Genes: kdsA (SAMN05192562_11418, A0A1I7EAS1)
  D-arabinose 5-phosphate + phosphoenolpyruvate + H2O = 3-deoxy-alpha-D-manno-2-octulosonate-8-phosphate + phosphate [RHEA:14053]
Step 3 of 3: 3-deoxy-manno-octulosonate-8-phosphatase (EC 3.1.3.45). Genes: SAMN05192562_102662 (A0A1I7BJY1)
  3-deoxy-alpha-D-manno-2-octulosonate-8-phosphate + H2O = 3-deoxy-alpha-D-manno-oct-2-ulosonate + phosphate [RHEA:11500]

Pathway: 3-deoxy-D-manno-octulosonate biosynthesis (carbohydrate biosynthesis) in Kosakonia arachidis.
